L-methionine biosynthesis via de novo pathway in Paracidovorax anthurii

Class: Amino-acid biosynthesis. Proteins placed by automatic annotation (unreviewed entries).

Sub-pathway: L-homoserine from L-aspartate
Step 1 of 3: aspartate kinase (EC 2.7.2.4). Genes: AX018_1002173 (A0A328ZN94)
  L-aspartate + ATP = 4-phospho-L-aspartate + ADP [RHEA:23776]
Step 2 of 3: aspartate-semialdehyde dehydrogenase (EC 1.2.1.11). Genes: asd (AX018_101952, A0A328Z6Z6)
  L-aspartate 4-semialdehyde + phosphate + NADP(+) = 4-phospho-L-aspartate + NADPH + H(+) [RHEA:24284]

Sub-pathway: O-succinyl-L-homoserine from L-homoserine
Step 1 of 1: homoserine O-succinyltransferase (EC 2.3.1.46). Genes: metXS (AX018_100725, A0A328ZFE2)
  L-homoserine + succinyl-CoA = O-succinyl-L-homoserine + CoA [RHEA:22008]

Sub-pathway: L-homocysteine from O-succinyl-L-homoserine
Step 1 of 1. Genes: metZ (AX018_100479, A0A328ZJV1)
  O-succinyl-L-homoserine + hydrogen sulfide = L-homocysteine + succinate [RHEA:27826]

Sub-pathway: L-methionine from L-homocysteine (MetE route)
Step 1 of 1: 5-methyltetrahydropteroyltriglutamate--homocysteine S-methyltransferase (EC 2.1.1.14). Genes: metE (AX018_100857, A0A328ZRM7)
  5-methyltetrahydropteroyltri-L-glutamate + L-homocysteine = tetrahydropteroyltri-L-glutamate + L-methionine [RHEA:21196]

Sub-pathway: L-methionine from L-homocysteine (MetH route)
Step 1 of 1: methionine synthase (EC 2.1.1.13). Genes: AX018_1001126 (A0A328ZK57)
  (6S)-5-methyl-5,6,7,8-tetrahydrofolate + L-homocysteine = (6S)-5,6,7,8-tetrahydrofolate + L-methionine [RHEA:11172]

Not placed at a step:
Other members. Genes: AX018_103514 (A0A328Z608), AX018_101972 (A0A328Z715)
